Organism: Dyella telluris. Proteins placed by automatic annotation (unreviewed entries).

Sub-pathway: UDP-alpha-D-glucuronate from UDP-alpha-D-glucose
Step 1 of 1: UDP-glucose 6-dehydrogenase (EC 1.1.1.22). Genes: H8F01_21590 (A0A7G8Q480)
  UDP-alpha-D-glucose + 2 NAD(+) + H2O = UDP-alpha-D-glucuronate + 2 NADH + 3 H(+) [RHEA:23596]

Pathway: UDP-alpha-D-glucuronate biosynthesis (nucleotide-sugar biosynthesis) in Dyella telluris.
